Chloroalkane and chloroalkene degradation - Rhodococcus coprophilus
KEGG pathway rcr00625
Organism: Rhodococcus coprophilus (Prokaryotes > Bacteria > Actinomycetota > Rhodococcus)
Derived from the reference map by orthology, which does not show that the pathway is active here.
Class: Metabolism > Xenobiotics biodegradation and metabolism

[Reactions]
  Chloroacetaldehyde => Chloroacetic acid. Chloroacetaldehyde + NAD+ + H2O <=> Chloroacetic acid + NADH + H+ (R05286, EC 1.2.1.3). Catalysed by aldehyde dehydrogenase (NAD+): NCTC10994_00953, NCTC10994_01244, NCTC10994_01892, gbsA (NCTC10994_03041), NCTC10994_03056, NCTC10994_03142.
  trans-3-Chloro-2-propene-1-ol => trans-3-Chloroallyl aldehyde. trans-3-Chloro-2-propene-1-ol + NAD+ <=> trans-3-Chloroallyl aldehyde + NADH + H+ (R05233, EC 1.1.1.1). Catalysed by S-(hydroxymethyl)glutathione dehydrogenase / alcohol dehydrogenase: frmA (NCTC10994_04193); alcohol dehydrogenase, propanol-preferring: adh_3 (NCTC10994_01869), NCTC10994_03182, adhT_2 (NCTC10994_03191).
  trans-3-Chloroallyl aldehyde => trans-3-Chloroacrylic acid. trans-3-Chloroallyl aldehyde + H2O <=> trans-3-Chloroacrylic acid + 2 H+ (R05237, EC 1.2.1.3). Catalysed by aldehyde dehydrogenase (NAD+): NCTC10994_00953, NCTC10994_01244, NCTC10994_01892, gbsA, NCTC10994_03056, NCTC10994_03142.
  cis-3-Chloro-2-propene-1-ol => cis-3-Chloroallyl aldehyde. cis-3-Chloro-2-propene-1-ol + NAD+ <=> cis-3-Chloroallyl aldehyde + NADH + H+ (R05234, EC 1.1.1.1). Catalysed by S-(hydroxymethyl)glutathione dehydrogenase / alcohol dehydrogenase: frmA; alcohol dehydrogenase, propanol-preferring: adh_3, NCTC10994_03182, adhT_2.
  cis-3-Chloroallyl aldehyde => cis-3-Chloroacrylic acid. cis-3-Chloroallyl aldehyde + H2O <=> cis-3-Chloroacrylic acid + 2 H+ (R05238, EC 1.2.1.3). Catalysed by aldehyde dehydrogenase (NAD+): NCTC10994_00953, NCTC10994_01244, NCTC10994_01892, gbsA, NCTC10994_03056, NCTC10994_03142.
